Organism: Rattus norvegicus

Inferred computationally, by protein orthology, from the curated human pathway; names of forms and residue numbers follow that pathway's proteins.

Steps, following the curated links (steps without a link are placed after those that make their inputs):

1. CYP19A1 hydroxylates ANDST to E1
Equation: 3 NADPH + 3 O2 + ANDST + 4 H+ => 3 NADP+ + HCOOH + E1 + 4 H+ + 4 H2O
Location: cytosol
Enzyme or catalyst: Cyp19a1 [endoplasmic reticulum membrane], steroid hydroxylase activity
Where:
  ANDST = androst-4-ene-3,17-dione
  HCOOH = formate
  E1 = estrone
Evidence (PubMed): 2171939, 8076586
Follows, from another pathway: DHA isomerizes to 4-Androstene3,17-dione; CYP17A1 cleaves 17aHPROG to ANDST
Followed by: step 2

2. HSD17B1 hydrogenates E1 to EST17b
Equation: NADPH + E1 + H+ => NADP+ + EST17b
Location: cytosol
Enzyme or catalyst: HSD17B1 dimer, estradiol 17-beta-dehydrogenase [NAD(P)+] activity (EC 1.1.1.62)
Where:
  EST17b = 17beta-estradiol
  HSD17B1 dimer = complex of 2 Hsd17b1
Evidence (PubMed): 19027824

3. CYP19A1 hydroxylates TEST to EST17b
Equation: NADPH + O2 + H+ + TEST => NADP+ + HCOOH + H2O + EST17b
Location: cytosol
Enzyme or catalyst: Cyp19a1 [endoplasmic reticulum membrane], steroid hydroxylase activity
Where:
  TEST = testosterone
Evidence (PubMed): 2171939, 8076586
Follows, from another pathway: HSD17B3-like proteins reducde ANDST to TEST
Followed by: step 6, step 7, step 5

4. AKR1B15 reduces EST17b to E1
Equation: EST17b + NADP+ => H+ + E1 + NADPH
Location: mitochondrial matrix
Enzyme or catalyst: Homologues of AKR1B15, estradiol 17-beta-dehydrogenase [NAD(P)+] activity (EC 1.1.1.62)
Where:
  Homologues of AKR1B15 = any of AKR1B15 (Akr1b7), AKR1B15 (Akr1b10)
Evidence (PubMed): 25577493

5. HSD17B11 dehydrogenates EST17b to E1
Equation: NADP+ + EST17b => NADPH + E1 + H+
Location: cytosol
Enzyme or catalyst: Hsd17b11, estradiol 17-beta-dehydrogenase [NAD(P)+] activity (EC 1.1.1.62)
Evidence (PubMed): 12697717

6. HSD17B2 oxidises estradiol (EST17b) to estrone (E1)
Equation: NADP+ + EST17b => NADPH + E1 + H+
Location: cytosol
Enzyme or catalyst: Hsd17b2 [endoplasmic reticulum membrane], estradiol 17-beta-dehydrogenase [NAD(P)+] activity (EC 1.1.1.62)
Evidence (PubMed): 26230928, 8099587, 9783542

7. HSD17B14 tetramer oxidises estradiol (EST17b) to estrone (E1)
Equation: NADP+ + EST17b => NADPH + E1 + H+
Location: cytosol
Enzyme or catalyst: HSD17B14 tetramer, estradiol 17-beta-dehydrogenase [NAD(P)+] activity (EC 1.1.1.62)
Where:
  HSD17B14 tetramer = complex of 4 HSD17B14
Evidence (PubMed): 17067289, 22792371

8. CYP19A1 binds Aromatase inhibitors
Equation: Cyp19a1 [endoplasmic reticulum membrane] + Aromatase inhibitors [cytosol] => CYP19A1:Aromatase inhibitors [endoplasmic reticulum membrane]
Where:
  Aromatase inhibitors = any of letrozole, anastrozole, exemestane, aminoglutethimide, testolactone, fadrozole
  letrozole = letrozole [Guide to Pharmacology:5209]
  anastrozole = anastrozole [Guide to Pharmacology:5137]
  exemestane = exemestane [Guide to Pharmacology:7073]
  aminoglutethimide = aminoglutethimide [Guide to Pharmacology:7054]
  testolactone = testolactone [Guide to Pharmacology:7303]
  fadrozole = fadrozole [Guide to Pharmacology:8311]
  CYP19A1:Aromatase inhibitors = complex of Cyp19a1, Aromatase inhibitors
Evidence (PubMed): 11895893, 1825337, 7336466, 16332571, 21335088, 2149502, 12404296

Members (7): Akr1b10, Akr1b7, Cyp19a1, Hsd17b1, Hsd17b11, Hsd17b14, Hsd17b2

Pathway: Estrogen biosynthesis
Reactome R-RNO-193144; GO: estrogen biosynthetic process (GO:0006703)

Part of: Metabolism of steroid hormones

Evidence (PubMed): 15583024